L-methionine biosynthesis via de novo pathway in Xylanimonas protaetiae

Class: Amino-acid biosynthesis. Proteins placed by automatic annotation (unreviewed entries).

Sub-pathway: L-homocysteine from O-succinyl-L-homoserine
Step 1 of 1. Genes: metZ (ET471_04025, A0A4P6FFD7)
  O-succinyl-L-homoserine + hydrogen sulfide = L-homocysteine + succinate [RHEA:27826]

Sub-pathway: L-homoserine from L-aspartate
Step 1 of 3: aspartate kinase (EC 2.7.2.4). Genes: ET471_06920 (A0A4P6F2L6)
  L-aspartate + ATP = 4-phospho-L-aspartate + ADP [RHEA:23776]
Step 2 of 3: aspartate-semialdehyde dehydrogenase (EC 1.2.1.11). Genes: asd (ET471_06925, A0A4P6F4Y3)
  L-aspartate 4-semialdehyde + phosphate + NADP(+) = 4-phospho-L-aspartate + NADPH + H(+) [RHEA:24284]
Step 3 of 3: homoserine dehydrogenase (EC 1.1.1.3). Genes: ET471_01160 (A0A4P6FE03)
  L-homoserine + NAD(+) = L-aspartate 4-semialdehyde + NADH + H(+) [RHEA:15757]
  L-homoserine + NADP(+) = L-aspartate 4-semialdehyde + NADPH + H(+) [RHEA:15761]

Sub-pathway: L-methionine from L-homocysteine (MetH route)
Step 1 of 1: methionine synthase (EC 2.1.1.13). Genes: metH (ET471_15485, A0A4P6FKT9)
  (6S)-5-methyl-5,6,7,8-tetrahydrofolate + L-homocysteine = (6S)-5,6,7,8-tetrahydrofolate + L-methionine [RHEA:11172]

Sub-pathway: O-acetyl-L-homoserine from L-homoserine
Step 1 of 1: homoserine O-acetyltransferase (EC 2.3.1.31). Genes: metXA (ET471_03395, A0A4P6F0D1)
  L-homoserine + acetyl-CoA = O-acetyl-L-homoserine + CoA [RHEA:13701]

Not placed at a step:
Other members. Genes: metE (ET471_13865, A0A4P6F9M5)
